7-cyano-7-deazaguanine biosynthesis in Hymenobacter metallicola

Class: Purine metabolism. Proteins placed by automatic annotation (unreviewed entries).

Member: 6-carboxytetrahydropterin synthase (EC 4.1.2.50). Genes: E5K02_21320 (A0A4Z0Q0A6), E5K02_22615 (A0A4Z0Q335)
  7,8-dihydroneopterin 3'-triphosphate + H2O = 6-carboxy-5,6,7,8-tetrahydropterin + triphosphate + acetaldehyde + 2 H(+) [RHEA:27966]
Member: 7-carboxy-7-deazaguanine synthase (EC 4.3.99.3). Genes: queE (E5K02_04430, A0A4Z0QIZ9)
  6-carboxy-5,6,7,8-tetrahydropterin + H(+) = 7-carboxy-7-carbaguanine + NH4(+) [RHEA:27974]
